trichodontoosseous syndrome
Mus musculus, Rat Genome Database disease ontology annotations

A syndrome characterized by curly kinky hair at birth, enamel hypoplasia, taurodontism, thickening of cortical bones and variable expression of craniofacial morphology that has material basis in heterozygous mutation in the DLX3 gene on chromosome 17q21.33.

Identifier: DOID:0111565
Synonyms: TDO; TDO syndrome; tricho-dento-osseous syndrome
Parent terms: is a autosomal dominant disease; is a syndrome; is a hair disease; is a dental enamel hypoplasia; is a Craniofacial Abnormalities
Evidence codes: ISO sequence orthology

Genes annotated directly (1):
- Dlx3 (distal-less homeobox 3): ISO from OMIM; ISO from ClinVar PMID:17950683
